Pathway: Maturity onset diabetes of the young - Rhinopithecus roxellana (golden snub-nosed monkey)
KEGG pathway rro04950
Organism: Rhinopithecus roxellana (golden snub-nosed monkey) (Eukaryotes > Animals > Mammals > Primates)
The steps and any description are KEGG's general ones. This genome's genes are matched to them by orthology.
Class: Human Diseases > Endocrine and metabolic disease

Interactions and regulation (reference wiring, genes placed by orthology):
- Key: -> activation, -| inhibition, => induced expression, =| repressed expression, --- binding, -+- dissociation, ..> indirect effect, -/- lost interaction, ... state change.
- HHEX ..> PDX1
- PDX1 => NR5A2
- MNX1 ..> PDX1
- ONECUT1 => PDX1
- ONECUT1 => HNF1B
- NKX2-2 ..> NKX6-1
- FOXA2 => PDX1
- PDX1 => NKX6-1; HNF4A
- HNF4A => PKLR; SLC2A2
- MAFA => PDX1; INS
- PAX6 => PDX1; IAPP; GCK; INS
- HNF1A => HNF4A; HNF4G; FOXA3
- NKX2-2 => INS; GCK; IAPP
- NEUROD1 => INS; GCK; IAPP

Genes:
- INS (104677102): insulin [K04526]
- HES1 (104669884): transcription factor HES-1 [K06054]
- HNF4A (104678876): hepatocyte nuclear factor 4-alpha isoform X1 [K07292]
- SLC2A2 (104660535): solute carrier family 2, facilitated glucose transporter member 2 isoform X1 [K07593]
- PDX1 (104661713): pancreas/duodenum homeobox protein 1 [K07594]
- MAFA (104679788): transcription factor MafA [K07595]
- HHEX (104676504): hematopoietically-expressed homeobox protein HHEX [K08024]
- MNX1 (104677199): motor neuron and pancreas homeobox protein 1 [K08025]
- ONECUT1 (104660897): hepatocyte nuclear factor 6 isoform X1 [K08026]
- NR5A2 (104681022): nuclear receptor subfamily 5 group A member 2 isoform X1 [K08027]
- NKX2-2 (104666941): homeobox protein Nkx-2.2 [K08029]
- NKX6-1 (104672946): homeobox protein Nkx-6.1 [K08030]
- PAX6 (104658326): paired box protein Pax-6 isoform X2 [K08031]
- PAX4 (104674421): paired box protein Pax-4 isoform X1 [K08032]
- NEUROD1 (104666589): neurogenic differentiation factor 1 [K08033]
- HNF1B (104672986): hepatocyte nuclear factor 1-beta isoform X1 [K08034]
- FOXA2 (104666933): hepatocyte nuclear factor 3-beta isoform X1 [K08035]
- HNF1A (104666266): hepatocyte nuclear factor 1-alpha isoform X1 [K08036]
- HNF4G (104681683): hepatocyte nuclear factor 4-gamma isoform X1 [K08037]
- FOXA3 (104673425): hepatocyte nuclear factor 3-gamma isoform X1 [K08038]
- IAPP (104660882): islet amyloid polypeptide [K08039]
- BHLHA15 (104682005): class A basic helix-loop-helix protein 15 [K08040]
- PKLR (104659593): pyruvate kinase PKLR [K12406; EC 2.7.1.40]
- GCK (104671144): hexokinase-4 isoform X1 [K12407; EC 2.7.1.2]
- RFX6 (104670070): LOW QUALITY PROTEIN: DNA-binding protein RFX6 [K19521]
